Biotin metabolism - Actinocatenispora sera
KEGG pathway aser00780
Organism: Actinocatenispora sera (Prokaryotes > Bacteria > Actinomycetota > Actinocatenispora)
The steps and any description are KEGG's general ones. This genome's genes are matched to them by orthology.
Class: Metabolism > Metabolism of cofactors and vitamins

Biotin (vitamin H or vitamin B7) is the essential cofactor of biotin-dependent carboxylases, such as pyruvate carboxylase and acetyl-CoA carboxylase. Mammals cannot synthesize biotin, while in bacteria, fungi, and plants it is synthesized from pimelate thioester through different pathways. In E. coli and many organisms, pimelate thioester is derived from malonyl-ACP. The pathway starts with the methylation to malonyl-ACP methyl ester, followed by the fatty acid chain elongation cycle to form pimeloyl-ACP methyl ester, which is then demethylated to form pimeloyl-ACP. Pimeloyl-ACP is converted to biotin through the final four steps in the biotin bicyclic ring assembly, which are conserved among biotin-producing organisms. In B. subtilis, biotin is derived from pimeloyl-ACP formed by oxidative cleavage of long-chain acyl-ACPs. Some bacteria synthesize biotin from pimeloyl-CoA derived from pimelate. Biotin is covalently attached to biotin-dependent carboxylase by biotin protein ligase, also known as holocarboxylase synthase in mammals, to form an active holocarboxylase. After degradation of the biotinylated carboxylase into biocytin, it is further degraded by biotinidase to release free biotin, which is recycled in holocarboxylase synthesis. Biotin is catabolized by beta-oxidation of the valeric acid side chain or oxidation of sulfur in the heterocyclic ring.

Reactions
* Malonyl-[acp] methyl ester => 3-Ketoglutaryl-[acp] methyl ester. Malonyl-[acp] methyl ester + Malonyl-[acyl-carrier protein] <=> 3-Ketoglutaryl-[acp] methyl ester + CO2 + Acyl-carrier protein (R10115, EC 2.3.1.179). Catalysed by 3-oxoacyl-[acyl-carrier-protein] synthase II: Asera_00510, Asera_52960, fabF (Asera_54660).
* 3-Ketoglutaryl-[acp] methyl ester => 3-Hydroxyglutaryl-[acp] methyl ester. 3-Ketoglutaryl-[acp] methyl ester + NADPH + H+ <=> 3-Hydroxyglutaryl-[acp] methyl ester + NADP+ (R10116, EC 1.1.1.100). Catalysed by 3-oxoacyl-[acyl-carrier protein] reductase: Asera_00470, fabG_1 (Asera_06800), Asera_08400, Asera_13340, Asera_17290, Asera_26050, Asera_31190, fabG_5 (Asera_33740), Asera_33830, Asera_39550, Asera_40780, Asera_44870, Asera_48030, Asera_48600, Asera_52320, fabG_7 (Asera_56130).
* Glutaryl-[acp] methyl ester => 3-Ketopimeloyl-[acp] methyl ester. Glutaryl-[acp] methyl ester + Malonyl-[acyl-carrier protein] <=> 3-Ketopimeloyl-[acp] methyl ester + CO2 + Acyl-carrier protein (R10119, EC 2.3.1.179). Catalysed by 3-oxoacyl-[acyl-carrier-protein] synthase II: Asera_00510, Asera_52960, fabF.
* 3-Ketopimeloyl-[acp] methyl ester => 3-Hydroxypimeloyl-[acp] methyl ester. 3-Ketopimeloyl-[acp] methyl ester + NADPH + H+ <=> 3-Hydroxypimeloyl-[acp] methyl ester + NADP+ (R10120, EC 1.1.1.100). Catalysed by 3-oxoacyl-[acyl-carrier protein] reductase: Asera_00470, fabG_1, Asera_08400, Asera_13340, Asera_17290, Asera_26050, Asera_31190, fabG_5, Asera_33830, Asera_39550, Asera_40780, Asera_44870, Asera_48030, Asera_48600, Asera_52320, fabG_7.
* Pimeloyl-[acyl-carrier protein] => 8-Amino-7-oxononanoate. Pimeloyl-[acyl-carrier protein] + L-Alanine <=> 8-Amino-7-oxononanoate + Acyl-carrier protein + CO2 (R10124, EC 2.3.1.47). Catalysed by 8-amino-7-oxononanoate synthase: bioF (Asera_55810).
* Pimeloyl-CoA => 8-Amino-7-oxononanoate. Pimeloyl-CoA + L-Alanine <=> 8-Amino-7-oxononanoate + CoA + CO2 (R03210, EC 2.3.1.47). Catalysed by 8-amino-7-oxononanoate synthase: bioF.
* Biotin => Biotinyl-5'-AMP. ATP + Biotin <=> Diphosphate + Biotinyl-5'-AMP (R01074, EC 6.3.4.15). Catalysed by BirA family transcriptional regulator, biotin operon repressor / biotin---[acetyl-CoA-carboxylase] ligase: Asera_24610.
* Biotinyl-5'-AMP => Holo-[carboxylase]. Biotinyl-5'-AMP + Apo-[carboxylase] <=> AMP + Holo-[carboxylase] (R05145, EC 6.3.4.15). Catalysed by BirA family transcriptional regulator, biotin operon repressor / biotin---[acetyl-CoA-carboxylase] ligase: Asera_24610.
